Archaeal ribosomal proteins in Xianfuyuplasma coldseepsis zrk13

Genome GCF_014023125.1 (Mycoplasmota); 1 of 33 orthologous groups present.

- Rpl7Ae, Ribosomal protein L7Ae (RNA K-turn-binding protein) (COG1358): G4Z02_RS00935 (WP_258877975.1, 94 aa)
Not found in this genome: RPP1A (COG2058), RPL13 (COG4352), RPL14A (COG2163), RPL15A (COG1632), RPL18A (COG1727), RPL19A (COG2147), RPL20A (COG2157), RPL21A (COG2139), RPL24A (COG2075), RPL30E (COG1911), RPL31A (COG2097), Rpl32e (COG1717), RPL34A (COG2174), Rpl35A (COG2451), RPL43A (COG1997), RPL37A (COG2126), RPL39 (COG2167), RPL40A (COG1552), RPL42A (COG1631), RPS3A (COG1890), RPS4A (COG1471), RPS6A (COG2125), RPS8A (COG2007), RPS17A (COG1383), RPS19A (COG2238), RPS24A (COG2004), RPS25 (COG4901), RPS26B (COG4830), RPS27ae (COG1998), RPS27A (COG2051), RPS28A (COG2053), RPS30 (COG4919)
